Disease: Familial Basilar Migraine
Species: Mus musculus
Database: Rat Genome Database disease ontology annotations
Identifier: DOID:9005462
Parent terms: is a migraine
Evidence codes: ISO sequence orthology

Genes annotated directly (1):
- Atp1a2 (ATPase, Na+/K+ transporting, alpha 2 polypeptide): ISO from ClinVar PMID:16344534
